Organism: Vaccinium macrocarpon
Source: MapMan bin assignment (PLAZA 5.0)

Genes assigned to this bin (2):
- vmacro19724
- vmacro00686

MapMan bin: Amino acid metabolism > biosynthesis > serine family > cysteine > O-acetylserine sulfydrylase (OASS)
Identifier: 4.1.4.2.2
Parent bin: Amino acid metabolism > biosynthesis > serine family > cysteine
